Organism: Allium sativum
Source: MapMan bin assignment (PLAZA 5.0)

Genes assigned to this bin (1):
- Asa6G03165

MapMan bin: RNA processing > RNA surveillance > non-canonical RNA decapping and decay > decapping nuclease (DXO1)
Identifier: 16.4.3.1
Parent bin: RNA processing > RNA surveillance > non-canonical RNA decapping and decay
